Histidine metabolism in Eggerthella lenta 1356FAA
Subsystem of AGORA2 Eggerthella lenta 1356FAA, a genome-scale metabolic model of Eggerthella lenta 1356FAA, version 2.01. It holds 16 reactions and 32 genes.

1. ATP phosphoribosyltransferase (ATPPRT), EC 2.4.2.17
   ATP + 5-Phospho-alpha-D-ribose 1-diphosphate → Diphosphate + 1-(5-Phosphoribosyl)-ATP  (cytosol)
   Genes: (Eggerthella_lenta_1356FAA.CDS.779 or Eggerthella_lenta_1356FAA.CDS.779_CDS) or ((Eggerthella_lenta_1356FAA.CDS.779 or Eggerthella_lenta_1356FAA.CDS.779_CDS) and unknown gene)
   MetaNetX MNXR68424

2. phosphoribosyl-ATP pyrophosphatase (PRATPP), EC 3.6.1.31
   Water + 1-(5-Phosphoribosyl)-ATP → proton + Diphosphate + 1-(5-Phosphoribosyl)-AMP  (cytosol)
   Genes: (Eggerthella_lenta_1356FAA.CDS.2463_CDS or Eggerthella_lenta_1356FAA.CDS.2463) and (Eggerthella_lenta_1356FAA.CDS.771 or Eggerthella_lenta_1356FAA.CDS.771_CDS)
   MetaNetX MNXR4426

3. phosphoribosyl-AMP cyclohydrolase (PRAMPC), EC 3.5.4.19
   Water + 1-(5-Phosphoribosyl)-AMP → 1-(5-Phosphoribosyl)-5-[(5-phosphoribosylamino)methylideneamino]imidazole-4-carboxamide  (cytosol)
   Genes: (Eggerthella_lenta_1356FAA.CDS.2463 or Eggerthella_lenta_1356FAA.CDS.2463_CDS) and (Eggerthella_lenta_1356FAA.CDS.771_CDS or Eggerthella_lenta_1356FAA.CDS.771)
   MetaNetX MNXR4424

4. 1-(5-phosphoribosyl)-5-[(5-phosphoribosylamino)methylideneamino)imidazole-4-carboxamide isomerase (PRMICI), EC 5.3.1.16
   1-(5-Phosphoribosyl)-5-[(5-phosphoribosylamino)methylideneamino]imidazole-4-carboxamide ⇌ 5-[(5-phospho-1-deoxyribulos-1-ylamino)methylideneamino]-1-(5-phosphoribosyl)imidazole-4-carboxamide  (cytosol)
   Genes: Eggerthella_lenta_1356FAA.CDS.773 or Eggerthella_lenta_1356FAA.CDS.773_CDS
   MetaNetX MNXR4439

5. Imidazole-glycerol-3-phosphate synthase (IG3PS), EC 2.4.2.-
   L-glutamine + 5-[(5-phospho-1-deoxyribulos-1-ylamino)methylideneamino]-1-(5-phosphoribosyl)imidazole-4-carboxamide → 5-Amino-1-(5-Phospho-D-ribosyl)imidazole-4-carboxamide + D-erythro-1-(Imidazol-4-yl)glycerol 3-phosphate + L-glutamate + proton  (cytosol)
   Genes: (Eggerthella_lenta_1356FAA.CDS.774 or Eggerthella_lenta_1356FAA.CDS.774_CDS) and (Eggerthella_lenta_1356FAA.CDS.772_CDS or Eggerthella_lenta_1356FAA.CDS.772)
   MetaNetX MNXR31741

6. imidazoleglycerol-phosphate dehydratase (IGPDH), EC 4.2.1.19
   D-erythro-1-(Imidazol-4-yl)glycerol 3-phosphate → Water + 3-(Imidazol-4-yl)-2-oxopropyl phosphate  (cytosol)
   Genes: Eggerthella_lenta_1356FAA.CDS.775 or Eggerthella_lenta_1356FAA.CDS.775_CDS
   MetaNetX MNXR3090

7. Histidinol-phosphate aminotransferase (EC 2.6.1.9) (HSTPTr)
   2-Oxoglutarate + L-Histidinol phosphate ⇌ L-glutamate + 3-(Imidazol-4-yl)-2-oxopropyl phosphate  (cytosol)
   Genes: unknown gene and (Eggerthella_lenta_1356FAA.CDS.777_CDS or Eggerthella_lenta_1356FAA.CDS.777)
   MetaNetX MNXR31722

8. formimidoylglutamase (FGLU), EC 3.5.3.8
   N-Formimidoyl-L-glutamate + Water + proton → Formamide + L-glutamate  (cytosol)
   Genes: Eggerthella_lenta_1356FAA.CDS.2451_CDS or Eggerthella_lenta_1356FAA.CDS.2451
   MetaNetX MNXR33152

9. histidinol-phosphatase (HISTP), EC 3.1.3.15
   Water + L-Histidinol phosphate → L-Histidinol + hydrogenphosphate  (cytosol)
   Genes: Eggerthella_lenta_1356FAA.CDS.488_CDS or Eggerthella_lenta_1356FAA.CDS.488
   MetaNetX MNXR2969

10. histidinol dehydrogenase (HISTD), EC 1.1.1.23
   Water + L-Histidinol + 2 Nicotinamide adenine dinucleotide → 3 proton + L-histidine + 2 Nicotinamide adenine dinucleotide - reduced  (cytosol)
   Genes: Eggerthella_lenta_1356FAA.CDS.778 or Eggerthella_lenta_1356FAA.CDS.778_CDS
   MetaNetX MNXR2968

11. Histidine Decarboxylase (HISDC), EC 4.1.1.22, 4.1.1.28
   proton + L-histidine → Carbon dioxide + Histamine  (cytosol)
   Genes: Eggerthella_lenta_1356FAA.CDS.1333 or Eggerthella_lenta_1356FAA.CDS.1333_CDS
   Rhea 20843; KEGG R01167; MetaNetX MNXR100581

12. L-histidinol:NAD+ oxidoreductase (HISTDOX)
   L-Histidinol + Nicotinamide adenine dinucleotide ⇌ proton + L-Histidinal + Nicotinamide adenine dinucleotide - reduced  (cytosol)
   Genes: (Eggerthella_lenta_1356FAA.CDS.778 or Eggerthella_lenta_1356FAA.CDS.778_CDS) or (Eggerthella_lenta_1356FAA.CDS.778_CDS or Eggerthella_lenta_1356FAA.CDS.778)
   MetaNetX MNXR58251

13. L-histidinal:NAD+ oxidoreductase (HISTLOX)
   Water + L-Histidinal + Nicotinamide adenine dinucleotide → 2 proton + L-histidine + Nicotinamide adenine dinucleotide - reduced  (cytosol)
   Genes: (Eggerthella_lenta_1356FAA.CDS.778_CDS or Eggerthella_lenta_1356FAA.CDS.778) or (Eggerthella_lenta_1356FAA.CDS.778 or Eggerthella_lenta_1356FAA.CDS.778_CDS)
   MetaNetX MNXR59227

14. Imidazole Acetaldeyde Dehydrogenase (IMACTD), EC 1.2.1.3
   Water + imidazole-4-acetaldehyde + Nicotinamide adenine dinucleotide → 2 proton + imidazol-4-ylacetate + Nicotinamide adenine dinucleotide - reduced  (cytosol)
   Genes: Eggerthella_lenta_1356FAA.CDS.2591_CDS or Eggerthella_lenta_1356FAA.CDS.2591
   Rhea 31062; KEGG R04065; MetaNetX MNXR95745

15. iad[c] amidohydrolase (INHINDH), EC 3.5.1.4
   Water + Indole-3-acetamide → indole-3-acetate + Ammonium  (cytosol)
   Genes: Eggerthella_lenta_1356FAA.CDS.1432_CDS or Eggerthella_lenta_1356FAA.CDS.1432
   MetaNetX MNXR81679

16. N-Formyl-L-aspartate amidohydrolase (NFASPAH)
   Water + N-Formyl-L-aspartate ⇌ L-aspartate + Formate  (cytosol)
   Genes: Eggerthella_lenta_1356FAA.CDS.2014 or Eggerthella_lenta_1356FAA.CDS.1825_CDS or Eggerthella_lenta_1356FAA.CDS.1825 or Eggerthella_lenta_1356FAA.CDS.2014_CDS

Genes: Eggerthella_lenta_1356FAA.CDS.779, Eggerthella_lenta_1356FAA.CDS.779_CDS, Eggerthella_lenta_1356FAA.CDS.2451_CDS, Eggerthella_lenta_1356FAA.CDS.2451, Eggerthella_lenta_1356FAA.CDS.1333, Eggerthella_lenta_1356FAA.CDS.1333_CDS, Eggerthella_lenta_1356FAA.CDS.778, Eggerthella_lenta_1356FAA.CDS.778_CDS, Eggerthella_lenta_1356FAA.CDS.488_CDS, Eggerthella_lenta_1356FAA.CDS.488, Eggerthella_lenta_1356FAA.CDS.777_CDS, Eggerthella_lenta_1356FAA.CDS.777, Eggerthella_lenta_1356FAA.CDS.774, Eggerthella_lenta_1356FAA.CDS.774_CDS, Eggerthella_lenta_1356FAA.CDS.772_CDS, Eggerthella_lenta_1356FAA.CDS.772, Eggerthella_lenta_1356FAA.CDS.775, Eggerthella_lenta_1356FAA.CDS.775_CDS, Eggerthella_lenta_1356FAA.CDS.2591_CDS, Eggerthella_lenta_1356FAA.CDS.2591, Eggerthella_lenta_1356FAA.CDS.1432_CDS, Eggerthella_lenta_1356FAA.CDS.1432, Eggerthella_lenta_1356FAA.CDS.2014, Eggerthella_lenta_1356FAA.CDS.1825_CDS, Eggerthella_lenta_1356FAA.CDS.1825, Eggerthella_lenta_1356FAA.CDS.2014_CDS, Eggerthella_lenta_1356FAA.CDS.2463, Eggerthella_lenta_1356FAA.CDS.2463_CDS, Eggerthella_lenta_1356FAA.CDS.771_CDS, Eggerthella_lenta_1356FAA.CDS.771, Eggerthella_lenta_1356FAA.CDS.773, Eggerthella_lenta_1356FAA.CDS.773_CDS